IMP biosynthesis via salvage pathway in Asbolus verrucosus

Class: Purine metabolism. Proteins placed by automatic annotation (unreviewed entries).

Other members. Genes: BDFB_010547 (A0A482V1J1)
